One subsystem of EMBL GEMs Azorhizobium doebereinerae UFLA1 100, a genome-scale metabolic model of Azorhizobium doebereinerae UFLA1 100: 4 reactions and 3 genes.
The model file names no subsystems; reactions are grouped by the subsystem or pathway that their identifiers have in BiGG, VMH, KEGG or MetaCyc, so a group may be only a fragment of its pathway.

1. Adenylate kinase (d form)
   DAMP + DATP ⇌ 2 DADP  (cytosol)
   Genes: WP_029006286.1

2. Adenylate kinase
   CMP + CTP ⇌ 2 CDP  (cytosol)
   Genes: WP_029006286.1

3. Adenylate kinase
   CTP + DCMP ⇌ CDP + DCDP  (cytosol)
   Genes: WP_029006286.1

4. Sulfate adenylyltransferase, EC 2.7.7.4
   ATP + H+ + Sulfate → Adenosine 5'-phosphosulfate + Diphosphate  (cytosol)
   Genes: WP_029004979.1 and WP_035715588.1

Genes: WP_029006286.1, WP_029004979.1, WP_035715588.1

Subsystem: Nucleotides